A KEGG organism pathway
Organism: Macrotis lagotis (bilby) (Eukaryotes > Animals > Mammals > other Metatheria)
Genes are placed on KEGG's reference pathway by orthology. The organism may not use every step.
Only part of this genome's gene assignments is listed here.

## Interactions and regulation (reference wiring, genes placed by orthology)
* 3',5'-Cyclic AMP activates RAPGEF2 and PRKACA/PRKACB/141500013 [PKA].
* RAPGEF2 activates HRAS group (HRAS, KRAS, NRAS, RRAS, RRAS2, MRAS).
* HRAS group activates BRAF, RAF1 and ARAF.
* HRAS group is linked to MAP3K1 (relation type not given).
* ARAF activates MAP2K1/141522752 [MAP2K1] and MAP2K2 by phosphorylation.
* MAP2K2 phosphorylates MAPK3/MAPK1.
* MAPK3/MAPK1 binds LAMTOR3/141489606 [LAMTOR3]/141523511 [LAMTOR3].
* MAPK3/MAPK1 phosphorylates STMN1, PLA2G4A group (PLA2G4A, PLA2G4D, 141522071 [PLA2G4], 141522077 [PLA2G4]), MKNK2/MKNK1, RPS6KA2 group (RPS6KA2, RPS6KA6, RPS6KA3, RPS6KA1), ELK1, ELK4 and the complex of MYC + MAX.
* LAMTOR3/141489606 [LAMTOR3]/141523511 [LAMTOR3] binds MAP2K1/141522752 [MAP2K1] and MAP2K2.
* MAP2K1/141522752 [MAP2K1] phosphorylates MAPK3/MAPK1.
* RPS6KA2 group phosphorylates ATF4.
* MKNK2/MKNK1 phosphorylates ATF4.
* RAF1 phosphorylates MAP2K1/141522752 [MAP2K1] and MAP2K2.
* BRAF phosphorylates MAP2K1/141522752 [MAP2K1] and MAP2K2.
* MAP3K1 phosphorylates CHUK/IKBKB/IKBKG, MAP2K4, MAP2K1/141522752 [MAP2K1] and MAP2K2.
* CHUK/IKBKB/IKBKG acts indirectly on NFKB1/NFKB2/RELA.
* MAP2K4 binds MAPK8IP3, CRK/CRKL, FLNA and ARRB1/ARRB2.
* MAP2K4 phosphorylates MAPK9/MAPK10/MAPK8.
* MAPK8IP3 binds MAP3K1.
* MAPK9/MAPK10/MAPK8 binds MAPK8IP3 and CRK/CRKL.
* MAPK9/MAPK10/MAPK8 phosphorylates JUN/FOS, ELK1 and TP53.
* MAPK9/MAPK10/MAPK8 inhibits NFATC1 and NFATC3 by phosphorylation.
* PRKACA/PRKACB/141500013 [PKA] phosphorylates RAP1A/RAP1B/141499243 [RAP1B].
* RAP1A/RAP1B/141499243 [RAP1B] activates BRAF.
* Diacylglycerol activates PRKCA/PRKCB/PRKCG and PRKACA/PRKACB/141500013 [PKA].
* PRKCA/PRKCB/PRKCG phosphorylates HRAS group and RAF1.
* CACNA1A group (CACNA1A, CACNA1B, CACNA1C, CACNA1D, CACNA1E, CACNA1F, CACNA1G, CACNA1H, CACNA1I, CACNA1S, CACNA2D1, CACNA2D2, CACNA2D3, CACNA2D4, CACNB1, CACNG1, CACNG3, CACNG4, CACNG6, CACNG7, CACNG8) is linked to RASGRF1/RASGRF2 and RASGRP1 group (RASGRP1, RASGRP2, RASGRP3, RASGRP4) via Calcium cation.
* RASGRP1 group activates HRAS group.
* RASGRF1/RASGRF2 activates HRAS group.
* EGF group (EGF, TGFA, FGF1, FGF2, FGF6, FGF16, FGF22, FGF10, FGF18, FGF9, FGF17, FGF20, FGF5, FGF4, FGF3, FGF8, FGF7, FGF19, FGF21, FGF23, NGF, BDNF, NTF3, INS, IGF1, IGF2, PDGFA, PDGFB, PDGFD, PDGFC, CSF1, KITLG, PGF, VEGFD, VEGFC, HGF, ANGPT1, ANGPT2, ANGPT4, EFNA2, EFNA5, EFNA1, EFNA3, EFNA4, GDNF, NRTN, ARTN, PSPN) activates EGFR group (EGFR, ERBB2, ERBB3, ERBB4, FGFR1, FGFR2, FGFR3, FGFR4, NGFR, NTRK1, NTRK2, INSR, IGF1R, PDGFRA, PDGFRB, CSF1R, KIT, FLT3, FLT1, FLT4, KDR, MET, TEK, EPHA2, RET, 141502480 [FLT1]).
* GNA12/GNG12 activates RASA2.
* RASA2 inhibits HRAS group.
* SOS1/SOS2 binds GRB2.
* SOS1/SOS2 activates HRAS group.
* GRB2 binds EGFR group.
* NF1 inhibits HRAS group.
* RASA1 inhibits HRAS group.
* PTPN5/PTPN7 inhibits MAPK3/MAPK1 by dephosphorylation.
* DUSP1 group (DUSP1, DUSP16, DUSP7, DUSP2, DUSP8, DUSP5, DUSP6, DUSP9, DUSP10) inhibits MAPK3/MAPK1 by dephosphorylation.
* HSPA8/141523477 [HSPA1_6_8] inhibits MAPK9/MAPK10/MAPK8.
* PPP3CC group (PPP3CC, PPP3CA, PPP3CB, PPP3R1) dephosphorylates NFATC1 and NFATC3.
* The complex of ELK4 + ELK1 induces expression of FOS.
* RAC1 group (RAC1, CDC42, RAC2, RAC3) activates MAP3K1 and PAK1/PAK2.
* PAK1/PAK2 phosphorylates MAP3K2/MAP3K3.
* MAP4K4 phosphorylates MAP3K1.
* MAP4K3 phosphorylates MAP3K1.
* MAP3K9/MAP3K10 phosphorylates MAP2K7.
* MAP2K7 binds MAPK8IP3.
* MAP2K7 phosphorylates MAPK9/MAPK10/MAPK8.
* MAP3K8 phosphorylates MAP3K14, CHUK/IKBKB/IKBKG, MAP2K1/141522752 [MAP2K1] and MAP2K2.
* MAP3K14 acts indirectly on NFKB1/NFKB2/RELA.
* MAP3K14 phosphorylates CHUK/IKBKB/IKBKG.
* PPM1A inhibits MAP2K3, MAP2K6, MAP2K7 and MAP2K4 by dephosphorylation.
* MAP2K6 phosphorylates MAPK11 group (MAPK11, MAPK12, MAPK13, MAPK14).
* MAPK11 group phosphorylates ATF2, ELK1, TP53, ELK4, DDIT3, MAX, MEF2C, MAPKAPK5, MAPKAPK2/MAPKAPK3, RPS6KA5/RPS6KA4 and CDC25B.
* RPS6KA5/RPS6KA4 phosphorylates ATF4.
* MAPKAPK2/MAPKAPK3 phosphorylates HSPB1 and ATF4.
* MAPKAPK5 phosphorylates HSPB1.
* MAP2K3 phosphorylates MAPK11 group.
* MAPK8IP1 binds MAPK9/MAPK10/MAPK8, MAP2K7, MAP3K11 and MAP4K1.
* MAP4K1 phosphorylates MAP3K11.
* MAP3K11 binds MAPK8IP3.
* MAP3K11 phosphorylates MAP2K7.
* DUSP16 group (DUSP16, DUSP7, DUSP2, DUSP8, DUSP5, DUSP9, DUSP10) inhibits MAPK9/MAPK10/MAPK8 and MAPK11 group by dephosphorylation.
* MECOM inhibits MAPK9/MAPK10/MAPK8.
* TGFB1/TGFB3/141513148 [TGFB2] activates TGFBR2/TGFBR1.
* TGFBR2/TGFBR1 activates DAXX.
* DAXX activates MAP3K5.
* MAP3K5 phosphorylates MAP2K3 and MAP2K6.
* 141491357 [IL1R1] activates MYD88.
* MYD88 activates IRAK1/IRAK4.
* IRAK1/IRAK4 indirectly activates TRAF6.
* TRAF6 binds TAB1.
* TAB1 activates MAP3K7.
* MAP3K7 phosphorylates MAP3K14, CHUK/IKBKB/IKBKG, MAP2K3, MAP2K6 and NLK.
* TRADD activates TRAF2.
* TRADD indirectly activates CASP3/141517643 [CASP3].
* CASP3/141517643 [CASP3] activates STK4, PAK1/PAK2 and MAP3K1.
* TRAF2 activates MAP4K2, MAP3K5, MAP3K1 and TAB1.
* MAP3K13 phosphorylates MAP2K7.
* MAP3K20 phosphorylates MAP2K7.
* MAP3K6 phosphorylates MAP2K3 and MAP2K6.
* AKT1/AKT2/AKT3 inhibits MAP3K5 and MAP2K4 by phosphorylation.
* PTPN5/PTPN7 inhibits MAPK9/MAPK10/MAPK8 and MAPK11 group by dephosphorylation.
* GADD45G/GADD45B/GADD45A activates MAP3K4.
* MAP3K4 activates MAP2K3 and MAP2K6 by phosphorylation.
* TAB2 binds TRAF6.
* TAB2 activates MAP3K7.
* TAOK1/TAOK2/TAOK3 activates MAP2K3 and MAP2K6 by phosphorylation.
* PPM1B inhibits MAP3K7 by dephosphorylation.
* PPP5C inhibits MAP3K5 by dephosphorylation.
* MAP2K5 phosphorylates MAPK7.
* MAPK7 phosphorylates NR4A1.

## Genes
* 141517643: caspase 3 [K02187; EC 3.4.22.56]
* CASP3 (141517644): caspase 3 [K02187; EC 3.4.22.56]
* DAXX (141523400): death-associated protein 6 [K02308]
* NFKB1 (141517302): nuclear factor NF-kappa-B p105 subunit [K02580]
* NGF (141488441): nerve growth factor, beta [K02582]
* NGFR (141513918): tumor necrosis factor receptor superfamily member 16 [K02583]
* PRKCA (141514180): classical protein kinase C alpha type [K02677; EC 2.7.11.13]
* HRAS (141518566): GTPase HRas [K02833]
* SOS1 (141500800): son of sevenless [K03099]
* SOS2 (141506565): son of sevenless [K03099]
* TNF (141489601): tumor necrosis factor superfamily, member 2 [K03156]
* TRADD (141499951): tumor necrosis factor receptor type 1-associated DEATH domain protein [K03171]
* TRAF2 (141505114): TNF receptor-associated factor 2 [K03173; EC 2.3.2.27]
* TRAF6 (141518465): TNF receptor-associated factor 6 [K03175; EC 2.3.2.27]
* NTRK1 (141513412): neurotrophic tyrosine kinase receptor type 1 [K03176; EC 2.7.10.1]
* HSPA8 (141507552): heat shock cognate 71 kDa protein [K03283]
* 141523477: heat shock 70 kDa protein 1 [K03283]
* CACNA1A (141500406): voltage-dependent calcium channel P/Q type alpha-1A [K04344]
* 141500013: protein kinase A [K04345; EC 2.7.11.11]
* PRKACA (141500440): protein kinase A [K04345; EC 2.7.11.11]
* PRKACB (141512685): protein kinase A [K04345; EC 2.7.11.11]
* GNA12 (141496895): guanine nucleotide-binding protein subunit alpha-12 [K04346]
* GNG12 (141512350): guanine nucleotide-binding protein G(I)/G(S)/G(O) subunit gamma-12 [K04347]
* PPP3CC (141504253): serine/threonine-protein phosphatase 2B catalytic subunit [K04348; EC 3.1.3.16]
* PPP3CA (141517271): serine/threonine-protein phosphatase 2B catalytic subunit [K04348; EC 3.1.3.16]
* PPP3CB (141520903): serine/threonine-protein phosphatase 2B catalytic subunit [K04348; EC 3.1.3.16]
* RASGRF1 (141520015): Ras-specific guanine nucleotide-releasing factor 1 [K04349]
* RASGRP1 (141522014): RAS guanyl-releasing protein 1 [K04350]
* RASA1 (141503271): Ras GTPase-activating protein 1 [K04352]
* RAP1A (141488399): Ras-related protein Rap-1A [K04353]
* BDNF (141516521): brain-derived neurotrophic factor [K04355]
* NTF3 (141493283): neurotrophin 3 [K04356]
* EGF (141517562): epidermal growth factor [K04357]
* FGF6 (141493975): fibroblast growth factor [K04358]
* FGF16 (141497975): fibroblast growth factor [K04358]
* FGF22 (141501190): fibroblast growth factor [K04358]
* FGF10 (141503005): fibroblast growth factor [K04358]
* FGF18 (141506028): fibroblast growth factor [K04358]
* FGF9 (141507988): fibroblast growth factor [K04358]
* FGF17 (141514446): fibroblast growth factor [K04358]
* FGF20 (141515992): fibroblast growth factor [K04358]
* FGF5 (141516062): fibroblast growth factor [K04358]
* FGF4 (141516598): fibroblast growth factor [K04358]
* FGF3 (141519391): fibroblast growth factor [K04358]
* FGF8 (141519999): fibroblast growth factor [K04358]
* FGF7 (141521802): fibroblast growth factor [K04358]
* PDGFA (141502628): platelet-derived growth factor subunit A [K04359]
* NTRK2 (141495383): neurotrophic tyrosine kinase receptor type 2 [K04360; EC 2.7.10.1]
* EGFR (141496130): epidermal growth factor receptor [K04361; EC 2.7.10.1]
* FGFR1 (141503825): fibroblast growth factor receptor 1 [K04362; EC 2.7.10.1]
* PDGFRA (141517927): platelet-derived growth factor receptor alpha [K04363; EC 2.7.10.1]
* GRB2 (141514095): growth factor receptor-bound protein 2 [K04364]
* BRAF (141492855): B-Raf proto-oncogene serine/threonine-protein kinase [K04365; EC 2.7.11.1]
* RAF1 (141496234): RAF proto-oncogene serine/threonine-protein kinase [K04366; EC 2.7.11.1]
* MAP2K1 (141521659): mitogen-activated protein kinase kinase 1 [K04368; EC 2.7.12.2]
* 141522752: mitogen-activated protein kinase kinase 1 [K04368; EC 2.7.12.2]
* MAP2K2 (141500645): mitogen-activated protein kinase kinase 2 [K04369; EC 2.7.12.2]
* 141489606: ragulator complex protein LAMTOR3 [K04370]
* LAMTOR3 (141517267): ragulator complex protein LAMTOR3 [K04370]
* 141523511: ragulator complex protein LAMTOR3 [K04370]
* MAPK3 (141495705): mitogen-activated protein kinase 1/3 [K04371; EC 2.7.11.24]
* MAPK1 (141502056): mitogen-activated protein kinase 1/3 [K04371; EC 2.7.11.24]
* MKNK2 (141501010): MAP kinase interacting serine/threonine kinase [K04372; EC 2.7.11.1]
* MKNK1 (141512522): MAP kinase interacting serine/threonine kinase [K04372; EC 2.7.11.1]
* RPS6KA2 (141488178): ribosomal protein S6 kinase alpha-1/2/3/6 [K04373; EC 2.7.11.1]
* RPS6KA6 (141503190): ribosomal protein S6 kinase alpha-1/2/3/6 [K04373; EC 2.7.11.1]
* RPS6KA3 (141507010): ribosomal protein S6 kinase alpha-1/2/3/6 [K04373; EC 2.7.11.1]
* RPS6KA1 (141508929): ribosomal protein S6 kinase alpha-1/2/3/6 [K04373; EC 2.7.11.1]
* ATF4 (141515428): cyclic AMP-dependent transcription factor ATF-4 [K04374]
* ELK1 (141497840): ETS domain-containing protein Elk-1 [K04375]
* ELK4 (141513042): ETS domain-containing protein Elk-4 [K04376]
* MYC (141498733): Myc proto-oncogene protein [K04377]
* FOS (141522331): proto-oncogene protein c-fos [K04379]
* STMN1 (141508948): stathmin 1 [K04381]
* 141491357: interleukin 1 receptor type I [K04386]
* TGFBR2 (141494458): TGF-beta receptor type-2 [K04388; EC 2.7.11.30]
* RAC1 (141498518): Ras-related C3 botulinum toxin substrate 1 [K04392]
* CDC42 (141509018): cell division control protein 42 [K04393]
* GADD45G (141500401): growth arrest and DNA-damage-inducible protein [K04402]
* GADD45B (141500982): growth arrest and DNA-damage-inducible protein [K04402]
* GADD45A (141512352): growth arrest and DNA-damage-inducible protein [K04402]
* TAB1 (141515424): TAK1-binding protein 1 [K04403]
* TAB2 (141488070): TAK1-binding protein 2 [K04404]
* MAP4K3 (141500828): mitogen-activated protein kinase kinase kinase kinase 3 [K04406; EC 2.7.11.1]
* MAP4K4 (141491360): mitogen-activated protein kinase kinase kinase kinase 4 [K04407; EC 2.7.11.1]
* MAP4K1 (141509454): mitogen-activated protein kinase kinase kinase kinase 1 [K04408; EC 2.7.11.1]
* PAK1 (141508382): p21-activated kinase 1 [K04409; EC 2.7.11.1]
* PAK2 (141507274): p21-activated kinase 2 [K04410; EC 2.7.11.1]
* STK4 (141504810): serine/threonine kinase 4 [K04411]
* MAP4K2 (141518814): mitogen-activated protein kinase kinase kinase kinase 2 [K04414; EC 2.7.11.1]
* MAP3K8 (141492609): mitogen-activated protein kinase kinase kinase 8 [K04415; EC 2.7.11.25]
* MAP3K1 (141499729): mitogen-activated protein kinase kinase kinase 1 [K04416; EC 2.7.11.25]
* MAP3K9 (141522400): mitogen-activated protein kinase kinase kinase 9 [K04417; EC 2.7.11.25]
* MAP3K10 (141491782): mitogen-activated protein kinase kinase kinase 10 [K04418; EC 2.7.11.25]
* MAP3K11 (141518771): mitogen-activated protein kinase kinase kinase 11 [K04419; EC 2.7.11.25]
* MAP3K2 (141507359): mitogen-activated protein kinase kinase kinase 2 [K04420; EC 2.7.11.25]
* MAP3K3 (141514019): mitogen-activated protein kinase kinase kinase 3 [K04421; EC 2.7.11.25]
* MAP3K13 (141489002): mitogen-activated protein kinase kinase kinase 13 [K04422; EC 2.7.11.25]
* MAP3K20 (141507742): sterile alpha motif and leucine zipper containing kinase AZK [K04424; EC 2.7.11.25]
* MAP3K6 (141508259): mitogen-activated protein kinase kinase kinase 6 [K04425; EC 2.7.11.25]
* MAP3K5 (141488006): mitogen-activated protein kinase kinase kinase 5 [K04426; EC 2.7.11.25]
* MAP3K7 (141487696): mitogen-activated protein kinase kinase kinase 7 [K04427; EC 2.7.11.25]
* MAP3K4 (141488156): mitogen-activated protein kinase kinase kinase 4 [K04428; EC 2.7.11.25]
* TAOK1 (141488761): thousand and one amino acid protein kinase [K04429; EC 2.7.11.1]
* TAOK2 (141495690): thousand and one amino acid protein kinase [K04429; EC 2.7.11.1]
* TAOK3 (141501705): thousand and one amino acid protein kinase [K04429; EC 2.7.11.1]
* MAP2K4 (141514360): mitogen-activated protein kinase kinase 4 [K04430; EC 2.7.12.2]
* MAP2K7 (141501256): mitogen-activated protein kinase kinase 7 [K04431; EC 2.7.12.2]
* MAP2K3 (141501424): mitogen-activated protein kinase kinase 3 [K04432; EC 2.7.12.2]
* MAP2K6 (141514157): mitogen-activated protein kinase kinase 6 [K04433; EC 2.7.12.2]
* MAPK8IP1 (141518491): mitogen-activated protein kinase 8 interacting protein 1 [K04434]
* MAPK8IP3 (141495625): mitogen-activated protein kinase 8 interacting protein 3 [K04436]
* FLNA (141502275): filamin-A [K04437]
* CRK (141488799): C-crk adapter molecule crk [K04438]
* CRKL (141502038): C-crk adapter molecule crk [K04438]
* ARRB1 (141508353): beta-arrestin [K04439]
* ARRB2 (141514523): beta-arrestin [K04439]
* MAPK9 (141505911): mitogen-activated protein kinase 8/9/10 (c-Jun N-terminal kinase) [K04440; EC 2.7.11.24]
* MAPK10 (141517534): mitogen-activated protein kinase 8/9/10 (c-Jun N-terminal kinase) [K04440; EC 2.7.11.24]
* MAPK8 (141521017): mitogen-activated protein kinase 8/9/10 (c-Jun N-terminal kinase) [K04440; EC 2.7.11.24]
* MAPK11 (141515526): p38 MAP kinase [K04441; EC 2.7.11.24]
* MAPK12 (141515527): p38 MAP kinase [K04441; EC 2.7.11.24]
* MAPK13 (141523336): p38 MAP kinase [K04441; EC 2.7.11.24]
* MAPK14 (141523339): p38 MAP kinase [K04441; EC 2.7.11.24]
* MAPKAPK5 (141501612): mitogen-activated protein kinase-activated protein kinase 5 [K04442; EC 2.7.11.1]
* MAPKAPK2 (141513060): mitogen-activated protein kinase-activated protein kinase 2 [K04443; EC 2.7.11.1]
* MAPKAPK3 (141496034): mitogen-activated protein kinase-activated protein kinase 3 [K04444; EC 2.7.11.1]
* RPS6KA5 (141522243): ribosomal protein S6 kinase alpha-5 [K04445; EC 2.7.11.1]
* NFATC1 (141500700): nuclear factor of activated T-cells, cytoplasmic 1 [K04446]
* JUN (141512408): transcription factor AP-1 [K04448]
* ATF2 (141507730): cyclic AMP-dependent transcription factor ATF-2 [K04450]
* TP53 (141514581): tumor protein p53 [K04451]
* DDIT3 (141515050): DNA damage-inducible transcript 3 [K04452]
* MAX (141522581): Max protein [K04453]
* MEF2C (141502718): MADS-box transcription enhancer factor 2C [K04454]
* HSPB1 (141488952): heat shock protein beta-1 [K04455]
* AKT1 (141506437): RAC serine/threonine-protein kinase [K04456; EC 2.7.11.1]
* AKT2 (141509479): RAC serine/threonine-protein kinase [K04456; EC 2.7.11.1]
* AKT3 (141513246): RAC serine/threonine-protein kinase [K04456; EC 2.7.11.1]
* PPM1A (141522468): protein phosphatase 1A [K04457; EC 3.1.3.16]
* DUSP16 (141493353): dual specificity protein phosphatase [K04459; EC 3.1.3.16, 3.1.3.48]
* DUSP7 (141496054): dual specificity protein phosphatase [K04459; EC 3.1.3.16, 3.1.3.48]
* DUSP2 (141504301): dual specificity protein phosphatase [K04459; EC 3.1.3.16, 3.1.3.48]
* DUSP8 (141518606): dual specificity protein phosphatase [K04459; EC 3.1.3.16, 3.1.3.48]
* DUSP5 (141521297): dual specificity protein phosphatase [K04459; EC 3.1.3.16, 3.1.3.48]
* PPP5C (141509575): serine/threonine-protein phosphatase 5 [K04460; EC 3.1.3.16]
* PPM1B (141501204): protein phosphatase 1B [K04461; EC 3.1.3.16]
* MECOM (141490702): [histone H3]-lysine9 N-methyltransferase (ecotropic virus integration site 1 protein) [K04462; EC 2.1.1.367]
* MAP2K5 (141521677): mitogen-activated protein kinase kinase 5 [K04463; EC 2.7.12.2]
* MAPK7 (141496944): mitogen-activated protein kinase 7 [K04464; EC 2.7.11.24]
* NR4A1 (141514792): nuclear receptor subfamily 4 group A member 1 [K04465]
* MAP3K14 (141513988): mitogen-activated protein kinase kinase kinase 14 [K04466; EC 2.7.11.25]
* CHUK (141520783): inhibitor of nuclear factor kappa-B kinase subunit alpha [K04467; EC 2.7.11.10]
* NLK (141488721): nemo like kinase [K04468; EC 2.7.11.24]
* NFKB2 (141521355): nuclear factor of kappa light polypeptide gene enhancer in B-cells 2 [K04469]
* INS (141516584): insulin [K04526]
* INSR (141501283): insulin receptor [K04527; EC 2.7.10.1]
* TGFBR1 (141495426): TGF-beta receptor type-1 [K04674; EC 2.7.11.30]
* MYD88 (141496587): myeloid differentiation primary response protein MyD88 [K04729]
* IRAK1 (141503224): interleukin-1 receptor-associated kinase 1 [K04730; EC 2.7.11.1]
* IRAK4 (141493458): interleukin-1 receptor-associated kinase 4 [K04733; EC 2.7.11.1]
* RELA (141518767): transcription factor p65 [K04735]
* CACNA1B (141505054): voltage-dependent calcium channel N type alpha-1B [K04849]
* CACNA1C (141493517): voltage-dependent calcium channel L type alpha-1C [K04850]
* CACNA1D (141496630): voltage-dependent calcium channel L type alpha-1D [K04851]
* CACNA1E (141512863): voltage-dependent calcium channel R type alpha-1E [K04852]
* CACNA1F (141498713): voltage-dependent calcium channel L type alpha-1F [K04853]
* CACNA1G (141513673): voltage-dependent calcium channel T type alpha-1G [K04854]
* CACNA1H (141495603): voltage-dependent calcium channel T type alpha-1H [K04855]
* CACNA1I (141512273): voltage-dependent calcium channel T type alpha-1I [K04856]
* CACNA1S (141512947): voltage-dependent calcium channel L type alpha-1S [K04857]
* CACNA2D1 (141494189): voltage-dependent calcium channel alpha-2/delta-1 [K04858]
* CACNA2D2 (141496027): voltage-dependent calcium channel alpha-2/delta-2 [K04859]
* CACNA2D3 (141496589): voltage-dependent calcium channel alpha-2/delta-3 [K04860]
* CACNA2D4 (141494283): voltage-dependent calcium channel alpha-2/delta-4 [K04861]
* CACNB1 (141513846): voltage-dependent calcium channel beta-1 [K04862]
* CACNG1 (141514183): voltage-dependent calcium channel gamma-1 [K04866]
* CACNG3 (141496438): voltage-dependent calcium channel gamma-3 [K04868]
* CACNG4 (141511439): voltage-dependent calcium channel gamma-4 [K04869]
* CACNG6 (141492524): voltage-dependent calcium channel gamma-6 [K04871]
* CACNG7 (141509943): voltage-dependent calcium channel gamma-7 [K04872]
* CACNG8 (141492519): voltage-dependent calcium channel gamma-8 [K04873]
* ERBB2 (141513829): receptor tyrosine-protein kinase erbB-2 [K05083; EC 2.7.10.1]
* ERBB3 (141515107): receptor tyrosine-protein kinase erbB-3 [K05084; EC 2.7.10.1]
* ERBB4 (141490984): receptor tyrosine-protein kinase erbB-4 [K05085; EC 2.7.10.1]
* IGF1R (141521535): insulin-like growth factor 1 receptor [K05087; EC 2.7.10.1]
* PDGFRB (141506145): platelet-derived growth factor receptor beta [K05089; EC 2.7.10.1]
* CSF1R (141506148): macrophage colony-stimulating factor 1 receptor [K05090; EC 2.7.10.1]
* KIT (141519243): proto-oncogene tyrosine-protein kinase Kit [K05091; EC 2.7.10.1]
* FLT3 (141507951): fms-related tyrosine kinase 3 [K05092; EC 2.7.10.1]
* FGFR2 (141521202): fibroblast growth factor receptor 2 [K05093; EC 2.7.10.1]
* FGFR3 (141518174): fibroblast growth factor receptor 3 [K05094; EC 2.7.10.1]
* FGFR4 (141505957): fibroblast growth factor receptor 4 [K05095; EC 2.7.10.1]
* 141502480: FMS-like tyrosine kinase 1 [K05096; EC 2.7.10.1]
* FLT1 (141507946): FMS-like tyrosine kinase 1 [K05096; EC 2.7.10.1]
* FLT4 (141505908): FMS-like tyrosine kinase 4 [K05097; EC 2.7.10.1]
* KDR (141517926): kinase insert domain protein receptor [K05098; EC 2.7.10.1]
* MET (141493028): proto-oncogene tyrosine-protein kinase Met [K05099; EC 2.7.10.1]
* EPHA2 (141509093): Eph receptor A2 [K05103; EC 2.7.10.1]
* TEK (141501824): endothelial-specific receptor tyrosine kinase [K05121; EC 2.7.10.1]
* RET (141520966): proto-oncogene tyrosine-protein kinase Ret [K05126; EC 2.7.10.1]
* VEGFD (141491447): vascular endothelial growth factor C/D [K05449]
* VEGFC (141517662): vascular endothelial growth factor C/D [K05449]
* PDGFD (141508188): platelet derived growth factor C/D [K05450]
* PDGFC (141517750): platelet derived growth factor C/D [K05450]
* GDNF (141497679): glial cell derived neurotrophic factor [K05452]
* CSF1 (141488360): macrophage colony-stimulating factor 1 [K05453]
* IGF1 (141515280): insulin-like growth factor 1 [K05459]
* HGF (141493126): hepatocyte growth factor [K05460]
* KITLG (141515180): KIT ligand [K05461]
* EFNA2 (141500954): ephrin-A [K05462]
* EFNA5 (141501339): ephrin-A [K05462]
* EFNA1 (141513482): ephrin-A [K05462]
* EFNA3 (141513485): ephrin-A [K05462]
* EFNA4 (141513486): ephrin-A [K05462]
* ANGPT1 (141498119): angiopoietin 1 [K05465]
* ANGPT2 (141504489): angiopoietin 2 [K05466]
* ANGPT4 (141505714): angiopoietin 4 [K05467]
* CDC25B (141494898): M-phase inducer phosphatase 2 [K05866; EC 3.1.3.48]
* PPP3R1 (141502669): serine/threonine-protein phosphatase 2B regulatory subunit [K06268]
* IKBKB (141504197): inhibitor of nuclear factor kappa-B kinase subunit beta [K07209; EC 2.7.11.10]
* IKBKG (141500687): inhibitor of nuclear factor kappa-B kinase subunit gamma [K07210]
* KRAS (141493218): GTPase KRas [K07827]
* NRAS (141488434): GTPase NRas [K07828]
* RRAS (141509875): Ras-related protein R-Ras [K07829]
* RRAS2 (141518316): Ras-related protein R-Ras2 [K07830]
* MRAS (141507315): Ras-related protein M-Ras [K07831]
* 141499243: Ras-related protein Rap-1B [K07836]
* RAP1B (141514920): Ras-related protein Rap-1B [K07836]
* RAC2 (141515365): Ras-related C3 botulinum toxin substrate 2 [K07860]
* RAC3 (141514228): Ras-related C3 botulinum toxin substrate 3 [K07861]
* RAPGEF2 (141517732): Rap guanine nucleotide exchange factor 2 [K08018]
* NF1 (141488704): neurofibromin 1 [K08052]
* RASA2 (141490848): Ras GTPase-activating protein 2 [K08053]
* TGFA (141503061): transforming growth factor, alpha [K08774]
* ARAF (141497907): A-Raf proto-oncogene serine/threonine-protein kinase [K08845; EC 2.7.11.1]
* RASGRF2 (141499946): Ras-specific guanine nucleotide-releasing factor 2 [K12326]
* RASGRP2 (141518818): RAS guanyl-releasing protein 2 [K12361]
* RASGRP3 (141504590): RAS guanyl-releasing protein 3 [K12362]
* RASGRP4 (141509456): RAS guanyl-releasing protein 4 [K12363]
* TGFB1 (141508584): transforming growth factor beta-1 [K13375]
* 141513148: transforming growth factor beta-2 [K13376]
* TGFB3 (141522890): transforming growth factor beta-3 [K13377]
* IGF2 (141518618): insulin-like growth factor 2 [K13769]
* PLA2G4A (141512903): cytosolic phospholipase A2 [K16342; EC 3.1.1.4]
* PLA2G4D (141520278): cytosolic phospholipase A2 [K16342; EC 3.1.1.4]
* 141522071: cytosolic phospholipase A2 [K16342; EC 3.1.1.4]
* 141522077: cytosolic phospholipase A2 [K16342; EC 3.1.1.4]
* RPS6KA4 (141518824): ribosomal protein S6 kinase alpha-4 [K16510; EC 2.7.11.1]
* PGF (141522343): placenta growth factor [K16859]
* NFATC3 (141499219): nuclear factor of activated T-cells, cytoplasmic 3 [K17333]
* PDGFB (141515418): platelet-derived growth factor subunit B [K17386]
* PTPN5 (141518272): tyrosine-protein phosphatase non-receptor type 5 [K18018; EC 3.1.3.48]
* PTPN7 (141512972): tyrosine-protein phosphatase non-receptor type 7 [K18019; EC 3.1.3.48]
* FGF1 (141506185): fibroblast growth factor 1 [K18496]
* FGF2 (141517393): fibroblast growth factor 2 [K18497]
* DUSP9 (141497577): dual specificity protein phosphatase 9 [K18498; EC 3.1.3.16, 3.1.3.48]
* PRKCB (141495469): classical protein kinase C beta type [K19662; EC 2.7.11.13]
* PRKCG (141509944): classical protein kinase C gamma type [K19663; EC 2.7.11.13]
* DUSP10 (141513166): dual specificity protein phosphatase 10 [K20216; EC 3.1.3.16, 3.1.3.48]
* DUSP1 (141506019): dual specificity protein phosphatase 1 [K21278; EC 3.1.3.16, 3.1.3.48]
* DUSP6 (141515182): dual specificity protein phosphatase 6 [K21946; EC 3.1.3.16, 3.1.3.48]
* FGF23 (141493374): fibroblast growth factor 23 [K22428]
* FGF21 (141509916): fibroblast growth factor 21 [K22429]
* FGF19 (141516600): fibroblast growth factor 19 [K22603]
* NRTN (141497277): neurturin [K25414]
* ARTN (141510964): artemin [K25415]
* PSPN (141500533): persephin [K25416]

Name of this pathway: MAPK signaling pathway - Macrotis lagotis (bilby)
KEGG pathway mlao04010
Class: Environmental Information Processing > Signal transduction
